vitamin E biosynthesis (tocotrienols)

Organism: Boechera stricta
Source: BstrictaCyc enzyme list, placed on PMN pathways by enzyme name (computationally predicted pathway/genome database)

Identifier: PWY-7436
Synonyms: tocotrienol biosynthesis
Pathway class: Quinol and Quinone Biosynthesis; Vitamin Biosynthesis
Linked pathways: geranylgeranyl diphosphate -> geranylgeranyl diphosphate biosynthesis; homogentisate -> L-phenylalanine biosynthesis III (cytosolic, plants) -> 4-hydroxyphenylpyruvate biosynthesis
Evidence in the reference record: experimental
References: PMID 8827691, 23733887, 12897790, 8464850, 21223386, 22763462, 18810749, 17110122, 526275

Summary (from the reference record of this pathway):
The term vitamin E (tocochromenols) is a collective term for the eight forms of tocotrienols and tocopherols, each existing as α, β, γ, and δ species. Structurally tocotrienols and tocopherols differ only in the degree of unsaturation of their side-chain. The tocotrienol chain comprises three trans-double bonds, whereas the tocopherol chain is fully saturated. In addition, the α, β, γ, and δ species of both compound groups vary in the methylation pattern of the chromanol ring [PMID 12897790]. The tocotrienols are mostly found in monocots and a few dicots [PMID 17110122] whereas tocopherols are wider spread in the plant kingdom and dominate in the dicots [PMID 8827691]. Tocotrienols are known as potent antioxidant and because of that have been appreciated for their nutritive value in human food and animal fodder [PMID 8464850]. Moreover, health-promoting assets of tocotrienols such as anticancer properties [PMID 22095072] made this compound group commercially interesting as nutraceuticals. The biosynthetic pathway of tocotrienols (this pathway) only differs in one step from the biosynthesis of tocopherols (see vitamin E biosynthesis (tocopherols)). The first committed step of the pathway catalyzed by the homogentisate geranylgeranyl transferase (HGGT) is characterized by the high acceptance of geranylgeranyl diphosphate over the similar phytyl diphosphate which leads the way into tocopherol biosynthesis [PMID 12897790, 21223386]. All other enzymes after this step, i.e. tocopherol cyclases [PMID 18810749, 23733887] and tocopherol methyltransferases [PMID 22763462] can work with either one of the precursors and produce either tocotrienols, tocopherols or a mixture of both. This could also be demonstrated by introducing barley HGGT to species which do not produce tocotrienols, e.g. Arabidopsis, corn and tobacco. As a result of the transformation the transgenic plants produced predominantly tocotrienols and enhanced the overall production of vitamin E in those species [PMID 12897790, 21223386, 18810749, 526275].

Reactions in order:
1. geranylgeranyl diphosphate + homogentisate + H+ => diphosphate + 2-methyl-6-geranylgeranyl-1,4-benzoquinol + CO2 (EC 2.5.1.116; RXN-14929)
   no enzyme is linked to this step in the database
2. 2-methyl-6-geranylgeranyl-1,4-benzoquinol => δ-tocotrienol (EC 5.5.1.24; RXN-14921)
   enzyme: delta-tocotrienol cyclase, encoded by Bostr.7867s1127
3. S-adenosyl-L-methionine + δ-tocotrienol => S-adenosyl-L-homocysteine + β-tocotrienol + H+ (EC 2.1.1.95; RXN-14919)
   enzyme: delta-tocotrienol methyltransferase, encoded by Bostr.19424s0308, Bostr.21554s0007, Bostr.25993s0456
4. S-adenosyl-L-methionine + 2-methyl-6-geranylgeranyl-1,4-benzoquinol => S-adenosyl-L-homocysteine + 2,3-dimethyl-6-geranylgeranyl-1,4-benzoquinol + H+ (EC 2.1.1.295; RXN-14917)
   enzyme: 2-methyl-6-geranylgeranyl-1,4-benzoquinol methyltransferase, encoded by Bostr.13158s0342
   follows step 1
5. 2,3-dimethyl-6-geranylgeranyl-1,4-benzoquinol => γ-tocotrienol (EC 5.5.1.24; RXN-14922)
   enzyme: gamma-tocotrienol cyclase, encoded by Bostr.7867s1127
6. S-adenosyl-L-methionine + γ-tocotrienol => S-adenosyl-L-homocysteine + α-tocotrienol + H+ (EC 2.1.1.95; RXN-14918)
   enzyme: gamma-tocotrienol methyltransferase, encoded by Bostr.19424s0308, Bostr.21554s0007, Bostr.25993s0456

Genes (5): Bostr.7867s1127, Bostr.19424s0308, Bostr.21554s0007, Bostr.25993s0456, Bostr.13158s0342
